Organism: Amycolatopsis pretoriensis. Proteins placed by automatic annotation (unreviewed entries).

Sub-pathway: (S)-malate from isocitrate
Step 2 of 2: malate synthase (EC 2.3.3.9). Genes: SAMN05421837_108216 (A0A1H5RC70), SAMN05421837_112152 (A0A1H5RHT9)
  glyoxylate + acetyl-CoA + H2O = (S)-malate + CoA + H(+) [RHEA:18181]

Pathway: glyoxylate cycle (carbohydrate metabolism) in Amycolatopsis pretoriensis.
